Target: SERPINE1
Organism: Homo sapiens
Evidence: text mining, prediction, high-throughput screens or automatic expansion of pathway diagrams; not curated as such by hand
Identifier: P05121
Protein name: Plasminogen activator inhibitor 1

Text-mined or predicted regulation:
- NR3C2 (Mineralocorticoid receptor) induces transcription of SERPINE1 [GEREDB; PMID 12113592, 12915681, 15921847, 19939912]
- BMAL1 (Basic helix-loop-helix ARNT-like protein 1) induces transcription of SERPINE1 [ExTRI, GEREDB; PMID 12738229, 19168071, 20969520]
- KLF2 (Krueppel-like factor 2) represses transcription of SERPINE1 [ExTRI, GEREDB; PMID 15718498, 17194892, 23723375]
- AR (Androgen receptor) induces transcription of SERPINE1 [GEREDB, HTRIdb, RegNetwork, TRED, DoRothEA confidence D; PMID 1384159, 20610535]
- E2F2 (Transcription factor E2F2) represses transcription of SERPINE1 [GEREDB, RegNetwork, TRED, DoRothEA confidence D; PMID 17230448]
- E2F3 (Transcription factor E2F3) represses transcription of SERPINE1 [GEREDB, RegNetwork, TRED, DoRothEA confidence D; PMID 17230448]
- FOXG1 (Forkhead box protein G1) represses transcription of SERPINE1 [ExTRI, GEREDB; PMID 11387330]
- ID1 (DNA-binding protein inhibitor ID-1) induces transcription of SERPINE1 [GEREDB; PMID 17579118]
- KDM5D (Lysine-specific demethylase 5D) induces transcription of SERPINE1 [ExTRI; PMID 14592829]
- PGR (Progesterone receptor) induces transcription of SERPINE1 [GEREDB; PMID 11303186]
- Transcription factors without a cited paper, each regulates transcription of SERPINE1: BHLHE40, BRF2, E2F7, ELF1, ETV4, HHEX, HNF4G, LHX2, MAZ, MYBL2, PAX6, PBX3, PRDM1, SNAI2, SOX13, VDR, ZBTB33, ZBTB7A, ZNF175, ZNF384, ZNF584, ZNF589 [ReMap, DoRothEA confidence D]; CEBPD, FOSL2 [ARACNe-GTEx, ReMap, DoRothEA confidence C]; CTCF, GATA3, HNF4A, NFIA, SPI1, STAT1, TFAP2C [PAZAR, DoRothEA confidence D]; EP300 [ENCODE-distal, ENCODE-proximal]; FOXA1, GATA2 [ENCODE-proximal, PAZAR, DoRothEA confidence D]; NFIC, PPARD, SMAD1 [RegNetwork, TRED, DoRothEA confidence D]